# Lipid metabolism > lipid-A biosynthesis > UDP-3-O-acyl N-acetylglucosamine deacetylase (LpxC)

Organism: Chenopodium quinoa
Source: MapMan bin assignment (MapMan store resource 546)

Genes assigned to this bin (2):
- aur62014248-ra
- aur62038473-ra

Identifier: 5.6.2
Parent bin: Lipid metabolism > lipid-A biosynthesis
